# Fatty acid biosynthesis - Anaerostipes caccae
KEGG pathway acac00061
Organism: Anaerostipes caccae (Prokaryotes > Bacteria > Clostridia > Anaerostipes)
Projected from a reference pathway through KEGG orthologs, so not all of it need apply to this organism.
Class: Metabolism > Lipid metabolism

Fatty acid biosynthesis, elongation (module M00083, complete in this genome):
(1) Acetyl-[acyl-carrier protein] + Malonyl-[acyl-carrier protein] => Acetoacetyl-[acp]. Acetyl-[acyl-carrier protein] + Malonyl-[acyl-carrier protein] <=> Acetoacetyl-[acp] + CO2 + Acyl-carrier protein (R04355, EC 2.3.1.179). Catalysed by 3-oxoacyl-[acyl-carrier-protein] synthase II: fabF (EYQ97_01615).
(2) Acetoacetyl-[acp] <=> (3R)-3-Hydroxybutanoyl-[acyl-carrier protein]. (3R)-3-Hydroxybutanoyl-[acyl-carrier protein] + NADP+ <=> Acetoacetyl-[acp] + NADPH + H+ (R04533, EC 1.1.1.100). Catalysed by 3-oxoacyl-[acyl-carrier protein] reductase: fabG (EYQ97_01610), EYQ97_02035, EYQ97_10910.
(3) (3R)-3-Hydroxybutanoyl-[acyl-carrier protein] <=> But-2-enoyl-[acyl-carrier protein]. (3R)-3-Hydroxybutanoyl-[acyl-carrier protein] <=> But-2-enoyl-[acyl-carrier protein] + H2O (R04428, EC 4.2.1.59). Catalysed by 3-hydroxyacyl-[acyl-carrier-protein] dehydratase: fabZ (EYQ97_01625).
(4) But-2-enoyl-[acyl-carrier protein] <=> Butyryl-[acp]. Butyryl-[acp] + NAD+ <=> But-2-enoyl-[acyl-carrier protein] + NADH + H+ (R04429, EC 1.3.1.9). Catalysed by enoyl-[acyl-carrier protein] reductase / trans-2-enoyl-CoA reductase (NAD+): EYQ97_07295.
(5) Butyryl-[acp] + Malonyl-[acyl-carrier protein] => 3-Oxohexanoyl-[acp]. Butyryl-[acp] + Malonyl-[acyl-carrier protein] <=> 3-Oxohexanoyl-[acp] + CO2 + Acyl-carrier protein (R04952, EC 2.3.1.179). Catalysed by 3-oxoacyl-[acyl-carrier-protein] synthase II: fabF.
(6) 3-Oxohexanoyl-[acp] <=> (3R)-3-Hydroxyhexanoyl-[acyl-carrier protein]. (3R)-3-Hydroxyhexanoyl-[acyl-carrier protein] + NADP+ <=> 3-Oxohexanoyl-[acp] + NADPH + H+ (R04953, EC 1.1.1.100). Catalysed by 3-oxoacyl-[acyl-carrier protein] reductase: fabG, EYQ97_02035, EYQ97_10910.
(7) (3R)-3-Hydroxyhexanoyl-[acyl-carrier protein] <=> trans-Hex-2-enoyl-[acp]. (3R)-3-Hydroxyhexanoyl-[acyl-carrier protein] <=> trans-Hex-2-enoyl-[acp] + H2O (R04954, EC 4.2.1.59). Catalysed by 3-hydroxyacyl-[acyl-carrier-protein] dehydratase: fabZ.
(8) trans-Hex-2-enoyl-[acp] <=> Hexanoyl-[acp]. Hexanoyl-[acp] + NAD+ <=> trans-Hex-2-enoyl-[acp] + NADH + H+ (R04955, EC 1.3.1.9). Catalysed by enoyl-[acyl-carrier protein] reductase / trans-2-enoyl-CoA reductase (NAD+): EYQ97_07295.
(9) Hexanoyl-[acp] + Malonyl-[acyl-carrier protein] => 3-Oxooctanoyl-[acp]. Hexanoyl-[acp] + Malonyl-[acyl-carrier protein] <=> 3-Oxooctanoyl-[acp] + CO2 + Acyl-carrier protein (R04957, EC 2.3.1.179). Catalysed by 3-oxoacyl-[acyl-carrier-protein] synthase II: fabF.
(10) 3-Oxooctanoyl-[acp] <=> (3R)-3-Hydroxyoctanoyl-[acyl-carrier protein]. (3R)-3-Hydroxyoctanoyl-[acyl-carrier protein] + NADP+ <=> 3-Oxooctanoyl-[acp] + NADPH + H+ (R04536, EC 1.1.1.100). Catalysed by 3-oxoacyl-[acyl-carrier protein] reductase: fabG, EYQ97_02035, EYQ97_10910.
(11) (3R)-3-Hydroxyoctanoyl-[acyl-carrier protein] <=> trans-Oct-2-enoyl-[acp]. (3R)-3-Hydroxyoctanoyl-[acyl-carrier protein] <=> trans-Oct-2-enoyl-[acp] + H2O (R04537, EC 4.2.1.59). Catalysed by 3-hydroxyacyl-[acyl-carrier-protein] dehydratase: fabZ.
(12) trans-Oct-2-enoyl-[acp] <=> Octanoyl-[acp]. Octanoyl-[acp] + NAD+ <=> trans-Oct-2-enoyl-[acp] + NADH + H+ (R04958, EC 1.3.1.9). Catalysed by enoyl-[acyl-carrier protein] reductase / trans-2-enoyl-CoA reductase (NAD+): EYQ97_07295.
(13) Octanoyl-[acp] + Malonyl-[acyl-carrier protein] => 3-Oxodecanoyl-[acp]. Octanoyl-[acp] + Malonyl-[acyl-carrier protein] <=> 3-Oxodecanoyl-[acp] + CO2 + Acyl-carrier protein (R04960, EC 2.3.1.179). Catalysed by 3-oxoacyl-[acyl-carrier-protein] synthase II: fabF.
(14) 3-Oxodecanoyl-[acp] <=> (3R)-3-Hydroxydecanoyl-[acyl-carrier protein]. (3R)-3-Hydroxydecanoyl-[acyl-carrier protein] + NADP+ <=> 3-Oxodecanoyl-[acp] + NADPH (R04534, EC 1.1.1.100). Catalysed by 3-oxoacyl-[acyl-carrier protein] reductase: fabG, EYQ97_02035, EYQ97_10910.
(15) (3R)-3-Hydroxydecanoyl-[acyl-carrier protein] <=> trans-Dec-2-enoyl-[acp]. (3R)-3-Hydroxydecanoyl-[acyl-carrier protein] <=> trans-Dec-2-enoyl-[acp] + H2O (R04535, EC 4.2.1.59). Catalysed by 3-hydroxyacyl-[acyl-carrier-protein] dehydratase: fabZ.
(16) trans-Dec-2-enoyl-[acp] <=> Decanoyl-[acp]. Decanoyl-[acp] + NAD+ <=> trans-Dec-2-enoyl-[acp] + NADH + H+ (R04961, EC 1.3.1.9). Catalysed by enoyl-[acyl-carrier protein] reductase / trans-2-enoyl-CoA reductase (NAD+): EYQ97_07295.
(17) Decanoyl-[acp] + Malonyl-[acyl-carrier protein] => 3-Oxododecanoyl-[acp]. Decanoyl-[acp] + Malonyl-[acyl-carrier protein] <=> 3-Oxododecanoyl-[acp] + CO2 + Acyl-carrier protein (R04963, EC 2.3.1.179). Catalysed by 3-oxoacyl-[acyl-carrier-protein] synthase II: fabF.
(18) 3-Oxododecanoyl-[acp] <=> (3R)-3-Hydroxydodecanoyl-[acyl-carrier protein]. (3R)-3-Hydroxydodecanoyl-[acyl-carrier protein] + NADP+ <=> 3-Oxododecanoyl-[acp] + NADPH + H+ (R04964, EC 1.1.1.100). Catalysed by 3-oxoacyl-[acyl-carrier protein] reductase: fabG, EYQ97_02035, EYQ97_10910.
(19) (3R)-3-Hydroxydodecanoyl-[acyl-carrier protein] <=> trans-Dodec-2-enoyl-[acp]. (3R)-3-Hydroxydodecanoyl-[acyl-carrier protein] <=> trans-Dodec-2-enoyl-[acp] + H2O (R04965, EC 4.2.1.59). Catalysed by 3-hydroxyacyl-[acyl-carrier-protein] dehydratase: fabZ.
(20) trans-Dodec-2-enoyl-[acp] <=> Dodecanoyl-[acyl-carrier protein]. Dodecanoyl-[acyl-carrier protein] + NAD+ <=> trans-Dodec-2-enoyl-[acp] + NADH + H+ (R04724, EC 1.3.1.9). Catalysed by enoyl-[acyl-carrier protein] reductase / trans-2-enoyl-CoA reductase (NAD+): EYQ97_07295.
(21) Dodecanoyl-[acyl-carrier protein] + Malonyl-[acyl-carrier protein] => 3-Oxotetradecanoyl-[acp]. Dodecanoyl-[acyl-carrier protein] + Malonyl-[acyl-carrier protein] <=> 3-Oxotetradecanoyl-[acp] + CO2 + Acyl-carrier protein (R04726, EC 2.3.1.179). Catalysed by 3-oxoacyl-[acyl-carrier-protein] synthase II: fabF.
(22) 3-Oxotetradecanoyl-[acp] <=> (3R)-3-Hydroxytetradecanoyl-[acyl-carrier protein]. (3R)-3-Hydroxytetradecanoyl-[acyl-carrier protein] + NADP+ <=> 3-Oxotetradecanoyl-[acp] + NADPH + H+ (R04566, EC 1.1.1.100). Catalysed by 3-oxoacyl-[acyl-carrier protein] reductase: fabG, EYQ97_02035, EYQ97_10910.
(23) (3R)-3-Hydroxytetradecanoyl-[acyl-carrier protein] <=> trans-Tetradec-2-enoyl-[acp]. (3R)-3-Hydroxytetradecanoyl-[acyl-carrier protein] <=> trans-Tetradec-2-enoyl-[acp] + H2O (R04568, EC 4.2.1.59). Catalysed by 3-hydroxyacyl-[acyl-carrier-protein] dehydratase: fabZ.
(24) trans-Tetradec-2-enoyl-[acp] <=> Tetradecanoyl-[acp]. Tetradecanoyl-[acp] + NAD+ <=> trans-Tetradec-2-enoyl-[acp] + NADH + H+ (R04966, EC 1.3.1.9). Catalysed by enoyl-[acyl-carrier protein] reductase / trans-2-enoyl-CoA reductase (NAD+): EYQ97_07295.
(25) Tetradecanoyl-[acp] + Malonyl-[acyl-carrier protein] => 3-Oxohexadecanoyl-[acp]. Tetradecanoyl-[acp] + Malonyl-[acyl-carrier protein] <=> 3-Oxohexadecanoyl-[acp] + CO2 + Acyl-carrier protein (R04968, EC 2.3.1.179). Catalysed by 3-oxoacyl-[acyl-carrier-protein] synthase II: fabF.
(26) 3-Oxohexadecanoyl-[acp] <=> (3R)-3-Hydroxypalmitoyl-[acyl-carrier protein]. (3R)-3-Hydroxypalmitoyl-[acyl-carrier protein] + NADP+ <=> 3-Oxohexadecanoyl-[acp] + NADPH + H+ (R04543, EC 1.1.1.100). Catalysed by 3-oxoacyl-[acyl-carrier protein] reductase: fabG, EYQ97_02035, EYQ97_10910.
(27) (3R)-3-Hydroxypalmitoyl-[acyl-carrier protein] <=> trans-Hexadec-2-enoyl-[acp]. (3R)-3-Hydroxypalmitoyl-[acyl-carrier protein] <=> trans-Hexadec-2-enoyl-[acp] + H2O (R04544, EC 4.2.1.59). Catalysed by 3-hydroxyacyl-[acyl-carrier-protein] dehydratase: fabZ.
(28) trans-Hexadec-2-enoyl-[acp] <=> Hexadecanoyl-[acp]. Hexadecanoyl-[acp] + NAD+ <=> trans-Hexadec-2-enoyl-[acp] + NADH + H+ (R04969, EC 1.3.1.9). Catalysed by enoyl-[acyl-carrier protein] reductase / trans-2-enoyl-CoA reductase (NAD+): EYQ97_07295.

Fatty acid biosynthesis, initiation (module M00082, complete in this genome):
(1) Acetyl-CoA <=> Malonyl-CoA. ATP + Acetyl-CoA + HCO3- <=> ADP + Orthophosphate + Malonyl-CoA (R00742, EC 6.4.1.2). Catalysed by acetyl-CoA carboxylase, biotin carboxylase subunit: EYQ97_01630; acetyl-CoA carboxylase carboxyl transferase subunit alpha: EYQ97_01640; acetyl-CoA carboxylase carboxyl transferase subunit beta: EYQ97_01635; acetyl-CoA carboxylase biotin carboxyl carrier protein: accB (EYQ97_01620).
(2) Malonyl-CoA => Malonyl-[acyl-carrier protein]. Malonyl-CoA + Acyl-carrier protein <=> CoA + Malonyl-[acyl-carrier protein] (R01626, EC 2.3.1.39). Catalysed by [acyl-carrier-protein] S-malonyltransferase: fabD (EYQ97_01605).
(3) From the substrate of step 1: Acetyl-CoA => Acetyl-[acyl-carrier protein]. Reaction R01624. No gene is listed for this step.
(4) Acetyl-[acyl-carrier protein] + Malonyl-[acyl-carrier protein] => Acetoacetyl-[acp]. Reaction R04355 (fabF), as in step 1 of module M00083.
* Alternative to steps 3-4: Acetyl-CoA + Malonyl-[acyl-carrier protein] => Acetoacetyl-[acp]. Acetyl-CoA + Malonyl-[acyl-carrier protein] <=> Acetoacetyl-[acp] + CoA + CO2 (R10707, EC 2.3.1.180). Catalysed by 3-oxoacyl-[acyl-carrier-protein] synthase III: EYQ97_10440.

Further reactions:
* Acyl-[acyl-carrier protein] + Malonyl-[acyl-carrier protein] => 3-Oxoacyl-[acyl-carrier protein]. Acyl-[acyl-carrier protein] + Malonyl-[acyl-carrier protein] <=> 3-Oxoacyl-[acyl-carrier protein] + CO2 + Acyl-carrier protein (R02768, EC 2.3.1.179). Catalysed by 3-oxoacyl-[acyl-carrier-protein] synthase II: fabF.
* 3-Oxoacyl-[acyl-carrier protein] <=> (3R)-3-Hydroxyacyl-[acyl-carrier protein]. (3R)-3-Hydroxyacyl-[acyl-carrier protein] + NADP+ <=> 3-Oxoacyl-[acyl-carrier protein] + NADPH + H+ (R02767, EC 1.1.1.100). Catalysed by 3-oxoacyl-[acyl-carrier protein] reductase: fabG, EYQ97_02035, EYQ97_10910.
* (3R)-3-Hydroxyacyl-[acyl-carrier protein] <=> trans-2,3-Dehydroacyl-[acyl-carrier protein]. (3R)-3-Hydroxyacyl-[acyl-carrier protein] <=> trans-2,3-Dehydroacyl-[acyl-carrier protein] + H2O (R10208, EC 4.2.1.59). Catalysed by 3-hydroxyacyl-[acyl-carrier-protein] dehydratase: fabZ.
* trans-2,3-Dehydroacyl-[acyl-carrier protein] <=> Acyl-[acyl-carrier protein]. Acyl-[acyl-carrier protein] + NAD+ <=> trans-2,3-Dehydroacyl-[acyl-carrier protein] + NADH + H+ (R01403, EC 1.3.1.9). Catalysed by enoyl-[acyl-carrier protein] reductase / trans-2-enoyl-CoA reductase (NAD+): EYQ97_07295.
* Hexadecanoyl-[acp] + Malonyl-[acyl-carrier protein] => 3-Oxostearoyl-[acp]. Hexadecanoyl-[acp] + Malonyl-[acyl-carrier protein] <=> 3-Oxostearoyl-[acp] + Acyl-carrier protein + CO2 (R07762, EC 2.3.1.179). Catalysed by 3-oxoacyl-[acyl-carrier-protein] synthase II: fabF.
* 3-Oxostearoyl-[acp] <=> (3R)-3-Hydroxyoctadecanoyl-[acyl-carrier protein]. 3-Oxostearoyl-[acp] + NADPH + H+ <=> (3R)-3-Hydroxyoctadecanoyl-[acyl-carrier protein] + NADP+ (R07763, EC 1.1.1.100). Catalysed by 3-oxoacyl-[acyl-carrier protein] reductase: fabG, EYQ97_02035, EYQ97_10910.
* (3R)-3-Hydroxyoctadecanoyl-[acyl-carrier protein] <=> (2E)-Octadecenoyl-[acp]. (3R)-3-Hydroxyoctadecanoyl-[acyl-carrier protein] <=> (2E)-Octadecenoyl-[acp] + H2O (R07764, EC 2.3.1.-, 4.2.1.-). Catalysed by 3-hydroxyacyl-[acyl-carrier-protein] dehydratase: fabZ.

Other genes on the map:
* acpP (EYQ97_01600): acyl carrier protein [K02078]

Compounds on the reference map, across all species:
Acetyl-CoA; Malonyl-CoA; Palmitoyl-CoA; Acyl-[acyl-carrier protein]; Acyl-carrier protein; Hexadecanoic acid; Malonate; Long-chain fatty acid; 3-Oxoacyl-[acyl-carrier protein]; trans-2,3-Dehydroacyl-[acyl-carrier protein]; (9Z)-Octadecenoic acid; Oleoyl-[acyl-carrier protein]; Malonyl-[acyl-carrier protein]; (3R)-3-Hydroxyacyl-[acyl-carrier protein]; Octadecanoic acid; Decanoic acid; Dodecanoic acid; Long-chain acyl-CoA; Acetyl-[acyl-carrier protein]; Octadecanoyl-[acyl-carrier protein]; cis-Dec-3-enoyl-[acp]; But-2-enoyl-[acyl-carrier protein]; (3R)-3-Hydroxybutanoyl-[acyl-carrier protein]; (3R)-3-Hydroxydecanoyl-[acyl-carrier protein]; (3R)-3-Hydroxyoctanoyl-[acyl-carrier protein]; (3R)-3-Hydroxypalmitoyl-[acyl-carrier protein]; (3R)-3-Hydroxytetradecanoyl-[acyl-carrier protein]; Dodecanoyl-[acyl-carrier protein]; Acetoacetyl-[acp]; Butyryl-[acp]; 3-Oxohexanoyl-[acp]; (3R)-3-Hydroxyhexanoyl-[acyl-carrier protein]; trans-Hex-2-enoyl-[acp]; Hexanoyl-[acp]; 3-Oxooctanoyl-[acp]; trans-Oct-2-enoyl-[acp]; Octanoyl-[acp]; 3-Oxodecanoyl-[acp]; trans-Dec-2-enoyl-[acp]; Decanoyl-[acp]; 3-Oxododecanoyl-[acp]; (3R)-3-Hydroxydodecanoyl-[acyl-carrier protein]; trans-Dodec-2-enoyl-[acp]; 3-Oxotetradecanoyl-[acp]; trans-Tetradec-2-enoyl-[acp]; Tetradecanoyl-[acp]; 3-Oxohexadecanoyl-[acp]; trans-Hexadec-2-enoyl-[acp]; Hexadecanoyl-[acp]; Octanoic acid; Tetradecanoic acid; (9Z)-Hexadecenoic acid; 3-Oxostearoyl-[acp]; (3R)-3-Hydroxyoctadecanoyl-[acyl-carrier protein]; (2E)-Octadecenoyl-[acp]; Hexadecenoyl-[acyl-carrier protein]; Long-chain acyl-[acyl-carrier protein]; n-7 Unsaturated acyl-[acyl-carrier protein]

Modules complete in this genome:
* Fatty acid biosynthesis, initiation (M00082)
* Fatty acid biosynthesis, elongation (M00083)

Related pathways:
* Citrate cycle (TCA cycle); Fatty acid degradation; Mycolic acid biosynthesis; beta-Alanine metabolism; Glycerolipid metabolism; Glycerophospholipid metabolism; Pyruvate metabolism; Lipoic acid metabolism
